FAD biosynthesis in Maribacter cobaltidurans

Class: Cofactor biosynthesis. Proteins placed by automatic annotation (unreviewed entries).

Sub-pathway: FAD from FMN
Step 1 of 1: FAD synthase (EC 2.7.7.2); riboflavin kinase (EC 2.7.1.26). Genes: ribF (CJ263_05785, A0A223V3F1)
  FMN + ATP + H(+) = FAD + diphosphate [RHEA:17237]
  riboflavin + ATP = FMN + ADP + H(+) [RHEA:14357]
